Organism: Lotus japonicus
Source: MapMan bin assignment (MapMan store resource 543)

Genes assigned to this bin (4):
lotjagi4g1v0010000, lotjagi6g1v0210000, lotjagi5g1v0058100, lotjagi4g1v0280600

MapMan bin: Cytoskeleton organisation > microfilament network > myosin microfilament-based motor protein activities > myosin adaptor protein (MadB)
Identifier: 20.2.4.5
Parent bin: Cytoskeleton organisation > microfilament network > myosin microfilament-based motor protein activities
